Regulon: Ciclev10006868m.g targets
Species: Citrus clementina
Database: PlantRegMap
Method: promoter scan with the factor's binding motif, no further support

Genes with the motif in their promoter (387):
Ciclev10000343m.g, Ciclev10000344m.g, Ciclev10000375m.g, Ciclev10000757m.g, Ciclev10000794m.g, Ciclev10000813m.g, Ciclev10000815m.g, Ciclev10001035m.g, Ciclev10001050m.g, Ciclev10001069m.g, Ciclev10001139m.g, Ciclev10001506m.g, Ciclev10001514m.g, Ciclev10001757m.g, Ciclev10001892m.g, Ciclev10001988m.g, Ciclev10002031m.g, Ciclev10002246m.g, Ciclev10002505m.g, Ciclev10002598m.g, Ciclev10002648m.g, Ciclev10002695m.g, Ciclev10002700m.g, Ciclev10002743m.g, Ciclev10002776m.g,
Ciclev10002801m.g, Ciclev10002887m.g, Ciclev10003052m.g, Ciclev10003075m.g, Ciclev10003095m.g, Ciclev10003150m.g, Ciclev10003176m.g, Ciclev10003490m.g, Ciclev10003532m.g, Ciclev10003535m.g, Ciclev10003544m.g, Ciclev10003621m.g, Ciclev10003699m.g, Ciclev10003840m.g, Ciclev10003946m.g, Ciclev10003995m.g, Ciclev10004059m.g, Ciclev10004120m.g, Ciclev10004172m.g, Ciclev10004216m.g, Ciclev10004290m.g, Ciclev10004389m.g, Ciclev10004453m.g, Ciclev10004507m.g, Ciclev10004535m.g,
Ciclev10004552m.g, Ciclev10004604m.g, Ciclev10004612m.g, Ciclev10004613m.g, Ciclev10004634m.g, Ciclev10004688m.g, Ciclev10005073m.g, Ciclev10005211m.g, Ciclev10005365m.g, Ciclev10005578m.g, Ciclev10005677m.g, Ciclev10005943m.g, Ciclev10006039m.g, Ciclev10006054m.g, Ciclev10006075m.g, Ciclev10006275m.g, Ciclev10006485m.g, Ciclev10006537m.g, Ciclev10006549m.g, Ciclev10006642m.g, Ciclev10006679m.g, Ciclev10006702m.g, Ciclev10006716m.g, Ciclev10006738m.g, Ciclev10006773m.g,
Ciclev10006848m.g, Ciclev10006934m.g, Ciclev10007132m.g, Ciclev10007161m.g, Ciclev10007162m.g, Ciclev10007326m.g, Ciclev10007388m.g, Ciclev10007408m.g, Ciclev10007498m.g, Ciclev10007601m.g, Ciclev10007604m.g, Ciclev10007786m.g, Ciclev10007809m.g, Ciclev10007826m.g, Ciclev10007914m.g, Ciclev10007916m.g, Ciclev10008085m.g, Ciclev10008089m.g, Ciclev10008265m.g, Ciclev10008387m.g, Ciclev10008412m.g, Ciclev10008419m.g, Ciclev10008544m.g, Ciclev10008564m.g, Ciclev10008567m.g,
Ciclev10008653m.g, Ciclev10008768m.g, Ciclev10008810m.g, Ciclev10008812m.g, Ciclev10008971m.g, Ciclev10009147m.g, Ciclev10009241m.g, Ciclev10009395m.g, Ciclev10009399m.g, Ciclev10009473m.g, Ciclev10009515m.g, Ciclev10009692m.g, Ciclev10009973m.g, Ciclev10010146m.g, Ciclev10010227m.g, Ciclev10010391m.g, Ciclev10010402m.g, Ciclev10010420m.g, Ciclev10010469m.g, Ciclev10010604m.g, Ciclev10010653m.g, Ciclev10010728m.g, Ciclev10010745m.g, Ciclev10010747m.g, Ciclev10010834m.g,
Ciclev10010872m.g, Ciclev10010914m.g, Ciclev10010974m.g, Ciclev10011456m.g, Ciclev10011496m.g, Ciclev10011523m.g, Ciclev10011670m.g, Ciclev10011757m.g, Ciclev10011946m.g, Ciclev10012015m.g, Ciclev10012177m.g, Ciclev10012223m.g, Ciclev10012322m.g, Ciclev10012366m.g, Ciclev10012395m.g, Ciclev10012658m.g, Ciclev10012729m.g, Ciclev10012846m.g, Ciclev10012868m.g, Ciclev10013012m.g, Ciclev10013171m.g, Ciclev10013327m.g, Ciclev10013417m.g, Ciclev10013617m.g, Ciclev10013636m.g,
Ciclev10013683m.g, Ciclev10013737m.g, Ciclev10013807m.g, Ciclev10013842m.g, Ciclev10014049m.g, Ciclev10014052m.g, Ciclev10014140m.g, Ciclev10014151m.g, Ciclev10014153m.g, Ciclev10014282m.g, Ciclev10014287m.g, Ciclev10014295m.g, Ciclev10014339m.g, Ciclev10014385m.g, Ciclev10014437m.g, Ciclev10014482m.g, Ciclev10014532m.g, Ciclev10014642m.g, Ciclev10015028m.g, Ciclev10015108m.g, Ciclev10015117m.g, Ciclev10015305m.g, Ciclev10015386m.g, Ciclev10015527m.g, Ciclev10015536m.g,
Ciclev10015755m.g, Ciclev10015782m.g, Ciclev10016178m.g, Ciclev10016270m.g, Ciclev10016311m.g, Ciclev10016356m.g, Ciclev10016471m.g, Ciclev10016714m.g, Ciclev10016755m.g, Ciclev10016785m.g, Ciclev10017032m.g, Ciclev10017236m.g, Ciclev10017376m.g, Ciclev10017548m.g, Ciclev10017569m.g, Ciclev10017596m.g, Ciclev10017762m.g, Ciclev10017931m.g, Ciclev10017964m.g, Ciclev10018026m.g, Ciclev10018123m.g, Ciclev10018175m.g, Ciclev10018181m.g, Ciclev10018189m.g, Ciclev10018366m.g,
Ciclev10018541m.g, Ciclev10018579m.g, Ciclev10018649m.g, Ciclev10018877m.g, Ciclev10018947m.g, Ciclev10018973m.g, Ciclev10018993m.g, Ciclev10019003m.g, Ciclev10019077m.g, Ciclev10019250m.g, Ciclev10019363m.g, Ciclev10019470m.g, Ciclev10019472m.g, Ciclev10019513m.g, Ciclev10019565m.g, Ciclev10019677m.g, Ciclev10019771m.g, Ciclev10019778m.g, Ciclev10019795m.g, Ciclev10019809m.g, Ciclev10019823m.g, Ciclev10019870m.g, Ciclev10020115m.g, Ciclev10020133m.g, Ciclev10020170m.g,
Ciclev10020296m.g, Ciclev10020301m.g, Ciclev10020460m.g, Ciclev10020548m.g, Ciclev10020592m.g, Ciclev10020902m.g, Ciclev10021039m.g, Ciclev10021141m.g, Ciclev10021217m.g, Ciclev10021378m.g, Ciclev10021454m.g, Ciclev10021492m.g, Ciclev10021696m.g, Ciclev10021818m.g, Ciclev10022021m.g, Ciclev10022286m.g, Ciclev10022485m.g, Ciclev10022527m.g, Ciclev10022530m.g, Ciclev10022536m.g, Ciclev10022720m.g, Ciclev10022885m.g, Ciclev10022892m.g, Ciclev10023029m.g, Ciclev10023246m.g,
Ciclev10023377m.g, Ciclev10023401m.g, Ciclev10023536m.g, Ciclev10023567m.g, Ciclev10023693m.g, Ciclev10023791m.g, Ciclev10023931m.g, Ciclev10023937m.g, Ciclev10023962m.g, Ciclev10023985m.g, Ciclev10024031m.g, Ciclev10024138m.g, Ciclev10024181m.g, Ciclev10024227m.g, Ciclev10024541m.g, Ciclev10024565m.g, Ciclev10024582m.g, Ciclev10024688m.g, Ciclev10024691m.g, Ciclev10024768m.g, Ciclev10024770m.g, Ciclev10024910m.g, Ciclev10024924m.g, Ciclev10025035m.g, Ciclev10025152m.g,
Ciclev10025222m.g, Ciclev10025326m.g, Ciclev10025641m.g, Ciclev10025699m.g, Ciclev10025879m.g, Ciclev10025882m.g, Ciclev10025904m.g, Ciclev10025927m.g, Ciclev10025931m.g, Ciclev10025993m.g, Ciclev10026041m.g, Ciclev10026058m.g, Ciclev10026087m.g, Ciclev10026121m.g, Ciclev10026237m.g, Ciclev10026280m.g, Ciclev10026500m.g, Ciclev10026617m.g, Ciclev10026654m.g, Ciclev10026656m.g, Ciclev10026682m.g, Ciclev10026719m.g, Ciclev10026747m.g, Ciclev10026766m.g, Ciclev10026850m.g,
Ciclev10026887m.g, Ciclev10027009m.g, Ciclev10027086m.g, Ciclev10027089m.g, Ciclev10027175m.g, Ciclev10027189m.g, Ciclev10027210m.g, Ciclev10027223m.g, Ciclev10027264m.g, Ciclev10027390m.g, Ciclev10027455m.g, Ciclev10027580m.g, Ciclev10027625m.g, Ciclev10027720m.g, Ciclev10027721m.g, Ciclev10027742m.g, Ciclev10027901m.g, Ciclev10027934m.g, Ciclev10028133m.g, Ciclev10028135m.g, Ciclev10028136m.g, Ciclev10028231m.g, Ciclev10028310m.g, Ciclev10028340m.g, Ciclev10028652m.g,
Ciclev10028824m.g, Ciclev10028890m.g, Ciclev10028946m.g, Ciclev10029031m.g, Ciclev10029111m.g, Ciclev10029134m.g, Ciclev10029456m.g, Ciclev10029531m.g, Ciclev10029535m.g, Ciclev10029728m.g, Ciclev10029878m.g, Ciclev10029926m.g, Ciclev10029942m.g, Ciclev10030058m.g, Ciclev10030086m.g, Ciclev10030298m.g, Ciclev10030349m.g, Ciclev10030400m.g, Ciclev10030433m.g, Ciclev10030461m.g, Ciclev10030570m.g, Ciclev10030586m.g, Ciclev10030784m.g, Ciclev10030824m.g, Ciclev10030844m.g,
Ciclev10030893m.g, Ciclev10031152m.g, Ciclev10031289m.g, Ciclev10031326m.g, Ciclev10031594m.g, Ciclev10031728m.g, Ciclev10031748m.g, Ciclev10031831m.g, Ciclev10031834m.g, Ciclev10031844m.g, Ciclev10031869m.g, Ciclev10031923m.g, Ciclev10031950m.g, Ciclev10031963m.g, Ciclev10032050m.g, Ciclev10032094m.g, Ciclev10032130m.g, Ciclev10032594m.g, Ciclev10032889m.g, Ciclev10032970m.g, Ciclev10033243m.g, Ciclev10033293m.g, Ciclev10033338m.g, Ciclev10033363m.g, Ciclev10033420m.g,
Ciclev10033427m.g, Ciclev10033608m.g, Ciclev10033627m.g, Ciclev10033635m.g, Ciclev10033659m.g, Ciclev10033719m.g, Ciclev10033738m.g, Ciclev10033807m.g, Ciclev10033853m.g, Ciclev10033881m.g, Ciclev10033928m.g, Ciclev10033975m.g
